Organism: Pacificitalea manganoxidans. Proteins placed by automatic annotation (unreviewed entries).

Sub-pathway: glutaryl-CoA from L-lysine
Step 6 of 6: dihydrolipoyllysine-residue succinyltransferase (EC 2.3.1.61). Genes: CBW24_13120 (A0A291M236)
  N(6)-[(R)-dihydrolipoyl]-L-lysyl-[protein] + succinyl-CoA = N(6)-[(R)-S(8)-succinyldihydrolipoyl]-L-lysyl-[protein] + CoA [RHEA:15213]

Pathway: L-lysine degradation via saccharopine pathway (amino-acid degradation) in Pacificitalea manganoxidans.
